Pentose and glucuronate interconversions in Takifugu rubripes
Subsystem of Path2Models BMID000000141467, a genome-scale metabolic model of Takifugu rubripes. It holds 15 reactions and 19 genes.
The model assigns no subsystems; reactions are grouped by the KEGG pathway of their KEGG reaction, so a group may be only a fragment of its pathway. Arrows are two-way because the pipeline did not curate directions.

- D-xylulose 5-phosphate(2-) <=> D-ribulose 5-phosphate(2-) in the intracellular. D-Ribulose-5-phosphate 3-epimerase (EC 5.1.3.1), encoded by rpe.
- acceptor beta-D-glucuronoside + H2O <=> D-glucopyranuronate + a primary alcohol in the intracellular. beta-D-glucuronoside glucuronosohydrolase (EC 3.2.1.31), encoded by LOC101077346 or LOC101077596.
- acceptor beta-D-glucuronoside + UDP <=> a primary alcohol + UDP-alpha-D-glucuronate(3-) in the intracellular. UDPglucuronate beta-D-glucuronosyltransferase (acceptor-unspecific) (EC 2.4.1.17), encoded by LOC101071697 or LOC101071697 or ugt5g1 or LOC101079875.
- H2O + UDP-D-glucose(2-) + 2 NAD(+) <=> 3 H(+) + 2 NADH(2-) + UDP-alpha-D-glucuronate(3-) in the intracellular. UDP-glucose:NAD+ 6-oxidoreductase (EC 1.1.1.22), encoded by ugdh.
- H(+) + NADH(2-) + L-arabinopyranose <=> NAD(+) + L-arabinitol in the intracellular. L-Arabitol:NAD+ 1-oxidoreductase (EC 1.1.1.21), encoded by LOC101070998.
- H(+) + L-arabinopyranose + NADPH <=> NADP(+) + L-arabinitol in the intracellular. L-Arabitol:NADP+ 1-oxidoreductase (EC 1.1.1.21), encoded by LOC101070998.
- H(+) + NADPH + L-Xylulose <=> NADP(+) + xylitol in the intracellular. Xylitol:NADP+ 4-oxidoreductase (L-xylulose-forming) (EC 1.1.1.10), encoded by dcxr.
- H(+) + D-xylose + NADPH <=> NADP(+) + xylitol in the intracellular. xylitol:NADP+ oxidoreductase (EC 1.1.1.21, 1.1.1.307), encoded by LOC101070998.
- H(+) + D-xylono-1,5-lactone + NADPH <=> D-xylose + NADP(+) in the intracellular. D-xylose:NADP+ 1-oxidoreductase (EC 1.1.1.179, 1.1.1.47, 1.3.1.20), encoded by LOC101067668 or dhdh.2.
- H2O + NADP(+) + 2,5-dioxopentanoate <=> 2 H(+) + 2-oxoglutarate + NADPH in the intracellular. 2,5-dioxopentanoate:NADP+ 5-oxidoreductase (EC 1.2.1.-, 1.2.1.26, 1.2.1.3), encoded by aldh3a2b or LOC101075274 or LOC101077479.
- D-xylose <=> D-Xylulose in the intracellular. D-xylose aldose-ketose-isomerase (EC 5.3.1.5), encoded by LOC101079284.
- H(+) + D-xylulose 5-phosphate(2-) + ADP <=> ATP + D-Xylulose in the intracellular. ATP:D-xylulose 5-phosphotransferase (EC 2.7.1.17), encoded by xylb.
- L-gulonate + NAD(+) <=> H(+) + NADH(2-) + 3-dehydro-L-gulonate in the intracellular. L-Gulonate:NAD+ 3-oxidoreductase (EC 1.1.1.45), encoded by cryl1.
- H(+) + 1-phosphonato-alpha-D-glucuronate(3-) + ADP <=> D-glucopyranuronate + ATP in the intracellular. ATP:D-glucuronate 1-phosphotransferase (EC 2.7.1.43), encoded by gkup.
- H(+) + diphosphate(3-) + UDP-D-glucose(2-) <=> H(+) + UTP (3-) + alpha-D-glucose 1-phosphate(2-) in the intracellular. UTP:alpha-D-glucose-1-phosphate uridylyltransferase (EC 2.7.7.9), encoded by ugp2b.

Genes: rpe, LOC101077346, LOC101077596, xylb, LOC101079284, LOC101070998, dcxr, cryl1, ugp2b, LOC101071697, ugt5g1, LOC101079875, ugdh, gkup, LOC101067668, dhdh.2, aldh3a2b, LOC101075274, LOC101077479